Aminobenzoate degradation in Geovibrio thiophilus
Subsystem of Geovibrio_thiophilus_DSM_11263 (FreilichLab/Supplementary_methanogenesis), a genome-scale metabolic model of Geovibrio thiophilus. It holds 3 reactions and 4 genes.
The model file names no subsystems; reactions are grouped by the subsystem or pathway that their identifiers have in BiGG, VMH, KEGG or MetaCyc, so a group may be only a fragment of its pathway.

1. 4-Nitrophenyl phosphate phosphohydrolase (rxn02166_c0), EC 3.1.3.1, 3.1.3.2, 3.1.3.41
   4-Nitrophenyl phosphate + H2O -> H+ + Phosphate + PNP  (cytosol_0)
   Genes: fig_6666666_908551_peg_1624 or fig_6666666_908551_peg_857

2. 4 hydroxybenzoate carboxy lyase phenol forming (rxn00921_c0), EC 4.1.1.61
   H+ + 4-Hydroxybenzoate <-> CO2 + Phenol  (cytosol_0)
   Genes: fig_6666666_908551_peg_569

3. rxn07622 (rxn07622_c0), EC 3.7.1.-
   Dihydrophloroglucinol + H2O <-> H+ + 3-Hydroxy-5-oxohexanoate  (cytosol_0)
   Genes: fig_6666666_908551_peg_1765

Genes: fig_6666666_908551_peg_1624, fig_6666666_908551_peg_857, fig_6666666_908551_peg_569, fig_6666666_908551_peg_1765